Reactions with no subsystem in Christensenella massiliensis Marseille P2438
Subsystem of AGORA2 Christensenella massiliensis Marseille P2438, a genome-scale metabolic model of Christensenella massiliensis Marseille P2438, version 2.01. It holds 5 reactions and 8 genes.

- ADP [cytosol] + 4 H+ [extracellular space] + phosphate [cytosol] → ATP [cytosol] + H2O [cytosol] + 3 H+ [cytosol]. ATP synthase (four protons for one ATP) (EC 3.6.3.14), encoded by unknown gene and BN6468_RS11655 and (BN6468_RS00930 or BN6468_RS06180) and unknown genes and BN6468_RS11665 and unknown gene and BN6468_RS11660 and BN6468_RS11650.
- Reduced ferredoxin → Oxidized ferredoxin + Hydrogen in the cytosol. hydrogen:ferredoxin oxidoreductase (EC 1.12.7.2), no gene assigned.
- 5 H+ + 3 NADH + Nitrite → 2 H2O + 3 NAD+ + Ammonium in the cytosol. nitrite Reductase (NADH) (EC 1.7.1.15), encoded by BN6468_RS00135 or BN6468_RS00130.
- 5 H+ + 3 NADPH + Nitrite → 2 H2O + 3 NADP+ + Ammonium in the cytosol. Nitrite reductase (NADP) (EC 1.7.1.4), encoded by BN6468_RS00135 or BN6468_RS00130.
- 0.0079397 10-Formyltetrahydrofolate + 0.0079397 2-Demethylmenaquinone 8 + 0.0079397 5-Methyltetrahydrofolate + 0.0079397 acyl carrier protein + 0.0018061 Peptidoglycan polymer (n subunits) + 0.0079397 Adenosylcobalamin + 0.0018061 Anteisoheptadecanoyllipoteichoic acid (n=24), linked, unsubstituted + 0.0018061 Anteisoheptadecanoyllipoteichoic acid (n=24), linked, N-acetyl-D-glucosamine + 0.0018061 Anteisoheptadecanoyllipoteichoic acid (n=24), linked, D-alanine substituted + 0.0018061 Anteisoheptadecanoyllipoteichoic acid (n=24), linked, glucose substituted + 0.26756 L-alanine + 0.0079397 S-Adenosyl-L-methionine + 0.1934 L-arginine + 0.14833 L-asparagine + 0.14833 L-aspartate + 41.2914 ATP + 0.0079397 calcium(2+) + 0.0079397 Chloride + 0.0085871 cardiolipin (tetraoctadecanoyl, n-C18:0) + 0.0085871 cardiolipin (14-methyl-hexadecanoyl, anteiso-C17) + 0.0085871 cardiolipin (15-methyl-hexadecanoyl, iso-C17) + 0.0079397 CoA + 0.0079397 Co2+ + 0.026124 CTP + 0.0079397 Cu2+ + 0.056954 L-cysteine + 0.013329 dATP + 0.013544 dCTP + 0.013544 dGTP + DNA replication + 0.013329 dTTP + 0.0079397 FAD + 0.0079397 Fe2+ + 0.0079397 Fe3+ + 0.261 L-glutamine + 0.261 L-glutamate + 0.40933 Glycine + 0.0018061 glycerol teichoic acid (n=45), linked, unsubstituted + 0.0018061 glycerol teichoic acid (n=45), linked, D-ala substituted + 0.0018061 glycerol teichoic acid (n=45), linked, glucose substituted + 0.0079397 Reduced glutathione + 0.042403 GTP + 41.257 H+ + 0.081948 L-histidine + 0.0018061 Isoheptadecanoyllipoteichoic acid (n=24), linked, unsubstituted + 0.0018061 Isoheptadecanoyllipoteichoic acid (n=24), linked, N-acetyl-D-glucosamine + 0.0018061 Isoheptadecanoyllipoteichoic acid (n=24), linked, D-alanine substituted + 0.0018061 Isoheptadecanoyllipoteichoic acid (n=24), linked, glucose substituted + 0.27043 L-isoleucine + 0.0079397 potassium + 0.34746 L-leucine + 0.3237 L-lysine + 0.1135 L-methionine + 0.0079397 magnesium + 0.0079397 Mn2+ + 0.0079397 Menaquinone 8 + 0.0079397 NAD+ + 0.0079397 NADP+ + 0.0085871 phosphatidylethanolamine (dioctadecanoyl, n-C18:0) + 0.0085871 Phosphatidylethanolamine (14-methyl-hexadecanoyl, anteiso-C17) + 0.0085871 Phosphatidylethanolamine (15-methyl-hexadecanoyl, iso-C17) + 0.0085871 Phosphatidylglycerol (dioctadecanoyl, n-C18:0) + 0.0085871 Phosphatidylglycerol (14-methyl-hexadecanoyl, anteiso-C17) + 0.0085871 Phosphatidylglycerol (15-methyl-hexadecanoyl, iso-C17) + 0.17619 L-phenylalanine + 0.0079397 Protoheme + 0.16103 L-proline + Protein biosynthesis + 0.0079397 Putrescine + 0.0079397 Pyridoxal 5-phosphate + 0.0079397 Ubiquinone-8 + 0.0079397 Riboflavin + RNA transcription + 0.21675 L-serine + 0.0079397 Siroheme + 0.0079397 sulfate + 0.0079397 Spermidine + 0.0018061 Stearoyllipoteichoic acid (n=24), linked, unsubstituted + 0.0018061 Stearoyllipoteichoic acid (n=24), linked, N-acetyl-D-glucosamine + 0.0018061 Stearoyllipoteichoic acid (n=24), linked, D-alanine substituted + 0.0018061 Stearoyllipoteichoic acid (n=24), linked, glucose substituted + 0.0018061 minor teichoic acid (acetylgalactosamine glucose phosphate, n=30) + 0.0079397 5,6,7,8-Tetrahydrofolate + 0.0079397 Thiamine diphosphate + 0.18684 L-threonine + 0.054496 L-tryptophan + 0.11104 L-tyrosine + 0.0018061 Undecaprenyl diphosphate + 0.028225 UTP + 0.30772 L-valine + 0.0079397 Zinc → 0.0072242 Peptidoglycan polymer (n-1 subunits) + 41.257 ADP + 0.0079397 apoprotein + Produced biomass + 0.0079397 Cobinamide + 0.0079397 5,6-Dimethylbenzimidazole + 45.354 H2O + 41.2491 phosphate + 0.18489 Diphosphate in the cytosol. bio1, no gene assigned.